Nitrogen metabolism - Mucinivorans hirudinis
KEGG pathway rbc00910
Organism: Mucinivorans hirudinis (Prokaryotes > Bacteria > Bacteroidota > Mucinivorans)
Genes are placed on KEGG's reference pathway by orthology. The organism may not use every step.
Class: Metabolism > Energy metabolism

[Reactions]
- Ammonia => L-Glutamine. ATP + L-Glutamate + Ammonia <=> ADP + Orthophosphate + L-Glutamine (R00253, EC 6.3.1.2). Catalysed by glutamine synthetase: BN938_2854.
- L-Glutamate <=> Ammonia. L-Glutamate + NADP+ + H2O <=> 2-Oxoglutarate + Ammonia + NADPH + H+ (R00248, EC 1.4.1.13, 1.4.1.4). Catalysed by glutamate dehydrogenase (NADP+): BN938_0889, BN938_1163; glutamate synthase (NADPH) small chain: BN938_1311.
- L-Glutamine => L-Glutamate. 2 L-Glutamate + NADP+ <=> L-Glutamine + 2-Oxoglutarate + NADPH + H+ (R00114, EC 1.4.1.13). Catalysed by glutamate synthase (NADPH) small chain: BN938_1311.
- 2-Nitropropane => Nitrite. Ethylnitronate + Oxygen + Reduced FMN <=> Acetaldehyde + Nitrite + FMN + H2O (R00025, EC 1.13.12.16). Catalysed by nitronate monooxygenase: BN938_2410.
